One subsystem of EMBL GEMs Methylobacter luteus IMV B 3098, a genome-scale metabolic model of Methylobacter luteus IMV B 3098: 12 reactions and 13 genes.
The model file names no subsystems; reactions are grouped by the subsystem or pathway that their identifiers have in BiGG, VMH, KEGG or MetaCyc, so a group may be only a fragment of its pathway.

- L-Homoserine + Succinyl-CoA → CoA + O-Succinyl-L-homoserine in the cytosol. Homoserine O-succinyltransferase (EC 2.3.1.46), encoded by WP_027160243.1.
- S-Adenosyl-L-homocysteine + H2O ⇌ Adenosine + L-Homocysteine in the cytosol. Adenosylhomocysteinase (EC 3.3.1.1), encoded by WP_027159554.1.
- 5-Methyltetrahydrofolate + L-Homocysteine → H+ + L-Methionine + 5,6,7,8-Tetrahydrofolate in the cytosol. Methionine synthase (EC 2.1.1.13), encoded by WP_027157541.1 or WP_027159183.1 or WP_027159243.1.
- ATP + H2O + L-Methionine → S-Adenosyl-L-methionine + Phosphate + Diphosphate in the cytosol. Methionine adenosyltransferase (EC 2.5.1.6), encoded by WP_027159553.1.
- S-Adenosyl-L-methionine + Cytosine ⇌ S-Adenosyl-L-homocysteine + H+ + 5-Methylcytosine in the cytosol. Cytosine 5 methyltransferase (EC 2.1.1.37), no gene assigned.
- S-Adenosyl-L-homocysteine + H2O → Adenine + S-Ribosyl-L-homocysteine in the cytosol. S-adenosylhomocysteine nucleosidase (EC 3.2.2.9), encoded by WP_027158085.1.
- H2O + L-Methionine → 2-Oxobutanoate + Ammonium + Methanethiol in the cytosol. Methionine g lyase (EC 4.4.1.11), encoded by WP_027156884.1.
- Hydrogen peroxide + L-Methionine → H2O + L-Methionine Sulfoxide in the cytosol. Methionine oxidation (spontaneous), spontaneous (no gene).
- L-Methionine Sulfoxide + Reduced thioredoxin → H2O + L-Methionine + Oxidized thioredoxin in the cytosol. L-methionine-S-oxide reductase (EC 1.8.4.14), encoded by WP_036242924.1 or (WP_027156978.1 and WP_036243423.1) or (WP_027158660.1 and WP_036243423.1).
- Hydrogen peroxide + L-Methionine → H2O + L-methionine-R-sulfoxide in the cytosol. Methionine oxidation 2 (spontaneous), spontaneous (no gene).
- L-methionine-R-sulfoxide + Reduced thioredoxin → H2O + L-Methionine + Oxidized thioredoxin in the cytosol. L-methionine-R-sulfoxide reductase (EC 1.8.4.14), encoded by WP_027159669.1 or WP_036242924.1 or (WP_027156978.1 and WP_027159669.1) or (WP_027158660.1 and WP_027159669.1).
- 5-Methyltetrahydrofolate + L-Homocysteine → L-Methionine + 5,6,7,8-Tetrahydrofolate in the cytosol. METS (EC 2.1.1.13), encoded by WP_027159183.1 or WP_027159243.1.

Subsystem: Methionine Metabolism